Glycerol degradation via glycerol kinase pathway in Denitromonas halophila

Class: Polyol metabolism. Proteins placed by automatic annotation (unreviewed entries).

Sub-pathway: sn-glycerol 3-phosphate from glycerol
Step 1 of 1: glycerol kinase (EC 2.7.1.30). Genes: glpK (FHP91_01685, A0A557R2R2)
  glycerol + ATP = sn-glycerol 3-phosphate + ADP + H(+) [RHEA:21644]
